Organism: Phaseolus vulgaris

Inferred computationally, by protein orthology, from the curated rice pathway; names of forms and residue numbers follow that pathway's proteins.

Steps:

Reaction 1: leucodelphinidin+O2+alpha-ketoglutarate->delphinidin+H2O+CO2+succinate
Inputs: leucodelphinidin + O2 + 2OG
Outputs: delphinidin + H2O + CO2 + SUCCA
Takes place in: cytosol
Catalysed by: LDOX, dioxygenase activity
Where:
  leucodelphinidin = flavan-3,3',4,4',5,5',7-heptol
  2OG = 2-oxoglutarate(2-)
  SUCCA = succinate(2-)

Genes (1): LDOX

Name of the pathway: Anthocyanin biosynthesis (delphinidin 3-O-glucoside)
Plant Reactome R-PVU-1119514; GO: anthocyanin-containing compound metabolic process (GO:0046283)

Part of: Secondary metabolism